One subsystem of EMBL GEMs Neptunomonas phycophila CECT 8716, a genome-scale metabolic model of Neptunomonas phycophila CECT 8716: 3 reactions and 1 gene.
The model file names no subsystems; reactions are grouped by the subsystem or pathway that their identifiers have in BiGG, VMH, KEGG or MetaCyc, so a group may be only a fragment of its pathway.

1. Adenylate kinase (Inorganic triphosphate), EC 2.7.4.3
   AMP + Inorganic triphosphate ⇌ ADP + Diphosphate  (cytosol)

2. Nicotinamide adenine dinucleotide phosphate cyclase
   Nicotinamide adenine dinucleotide phosphate → NMN + 3',5'-cyclic adenosine monophosphate-2'-phosphate  (cytosol)
   Genes: WP_083609872.1

3. 3',5'-cyclic adenylate-2'-phosphate 2'-phosphatase
   H2O + 3',5'-cyclic adenosine monophosphate-2'-phosphate → CAMP + H+ + Phosphate  (cytosol)

Subsystem: Nucleotide Metabolism